# Arginine and proline metabolism - Breoghania sp. L-A4
KEGG pathway brn00330
Organism: Breoghania sp. L-A4 (Prokaryotes > Bacteria > Alphaproteobacteria > Breoghania)
Derived from the reference map by orthology, which does not show that the pathway is active here.
Class: Metabolism > Amino acid metabolism

Proline biosynthesis, glutamate => proline (module M00015, complete in this genome)
(1) L-Glutamate => L-Glutamyl 5-phosphate. ATP + L-Glutamate <=> ADP + L-Glutamyl 5-phosphate (R00239, EC 2.7.2.11). Catalysed by glutamate 5-kinase: D1F64_01405.
(2) L-Glutamyl 5-phosphate => L-Glutamate 5-semialdehyde. L-Glutamate 5-semialdehyde + Orthophosphate + NADP+ <=> L-Glutamyl 5-phosphate + NADPH + H+ (R03313, EC 1.2.1.41). Catalysed by glutamate-5-semialdehyde dehydrogenase: D1F64_01400.
(3) L-Glutamate 5-semialdehyde <=> (S)-1-Pyrroline-5-carboxylate. L-Glutamate 5-semialdehyde <=> (S)-1-Pyrroline-5-carboxylate + H2O (R03314). Non-enzymatic.
(4) (S)-1-Pyrroline-5-carboxylate <=> L-Proline. L-Proline + NADP+ <=> (S)-1-Pyrroline-5-carboxylate + NADPH + H+ (R01251, EC 1.5.1.2). Catalysed by pyrroline-5-carboxylate reductase: D1F64_17310.

Proline degradation, proline => glutamate (module M00970, complete in this genome)
(1) L-Proline => (S)-1-Pyrroline-5-carboxylate. L-Proline + Quinone <=> (S)-1-Pyrroline-5-carboxylate + Hydroquinone (R01253, EC 1.5.5.2). Catalysed by RHH-type transcriptional regulator, proline utilization regulon repressor / proline dehydrogenase / delta 1-pyrroline-5-carboxylate dehydrogenase: putA (D1F64_02990).
(2) (S)-1-Pyrroline-5-carboxylate <=> L-Glutamate 5-semialdehyde. L-Glutamate 5-semialdehyde <=> (S)-1-Pyrroline-5-carboxylate + H2O (R03314). Non-enzymatic.
(3) L-Glutamate 5-semialdehyde => L-Glutamate. L-Glutamate 5-semialdehyde + NADP+ + H2O <=> L-Glutamate + NADPH + H+ (R13148, EC 1.2.1.88). Catalysed by RHH-type transcriptional regulator, proline utilization regulon repressor / proline dehydrogenase / delta 1-pyrroline-5-carboxylate dehydrogenase: putA.

Polyamine biosynthesis, arginine => agmatine => putrescine => spermidine (module M00133, partly present)
(1) L-Arginine => Agmatine. Reaction R00566. No gene is listed for this step.
(2) Agmatine => Putrescine. Agmatine + H2O <=> Putrescine + Urea (R01157, EC 3.5.3.11). Catalysed by agmatinase: speB (D1F64_14145), D1F64_16595.
(3) New starting compound: S-Adenosyl-L-methionine => S-Adenosylmethioninamine. S-Adenosyl-L-methionine + H+ <=> S-Adenosylmethioninamine + CO2 (R00178, EC 4.1.1.50). Catalysed by S-adenosylmethionine decarboxylase: speD (D1F64_11960).
(4) S-Adenosylmethioninamine + Putrescine => Spermidine. S-Adenosylmethioninamine + Putrescine <=> 5'-Methylthioadenosine + Spermidine (R01920, EC 2.5.1.16). Catalysed by spermidine synthase: D1F64_11965.

Further reactions
- N-Acetylputrescine => N4-Acetylaminobutanal. N-Acetylputrescine + H2O + Oxygen <=> N4-Acetylaminobutanal + Ammonia + Hydrogen peroxide (R04025, EC 1.4.3.4). Catalysed by monoamine oxidase: D1F64_11095.
- gamma-L-Glutamylputrescine => gamma-Glutamyl-gamma-aminobutyraldehyde. gamma-L-Glutamylputrescine + H2O + Oxygen <=> gamma-Glutamyl-gamma-aminobutyraldehyde + Ammonia + Hydrogen peroxide (R07415, EC 1.4.3.-). Catalysed by gamma-glutamylputrescine oxidase: D1F64_03610.
- (S)-1-Pyrroline-5-carboxylate <=> L-Proline. L-Proline + NAD+ <=> (S)-1-Pyrroline-5-carboxylate + NADH + H+ (R01248, EC 1.5.1.2). Catalysed by pyrroline-5-carboxylate reductase: D1F64_17310.
- L-Ornithine => Putrescine. L-Ornithine <=> Putrescine + CO2 (R00670, EC 4.1.1.17). Catalysed by ornithine decarboxylase: D1F64_14635, D1F64_16695, D1F64_18830.
- 4-Guanidinobutanamide => 4-Guanidinobutanoate. 4-Guanidinobutanamide + H2O <=> 4-Guanidinobutanoate + Ammonia (R03180, EC 3.5.1.4). Catalysed by amidase: D1F64_08545, D1F64_17770, D1F64_21950.
- 4-Aminobutyraldehyde => 4-Aminobutanoate. 4-Aminobutyraldehyde + NAD+ + H2O <=> 4-Aminobutanoate + NADH + H+ (R02549, EC 1.2.1.19). Catalysed by aminobutyraldehyde dehydrogenase: D1F64_17840.
- Putrescine => 4-Aminobutyraldehyde. Putrescine + Pyruvate <=> 4-Aminobutyraldehyde + L-Alanine (R08714, EC 2.6.1.113). Catalysed by putrescine---pyruvate transaminase: D1F64_03615.
- Creatinine <=> Creatine. Creatinine + H2O <=> Creatine (R01884, EC 3.5.2.10). Catalysed by creatinine amidohydrolase: D1F64_18060, D1F64_20405.
- Creatinine => N-Methylhydantoin. Creatinine + H2O <=> N-Methylhydantoin + Ammonia (R02922, EC 3.5.4.21). Catalysed by cytosine/creatinine deaminase: D1F64_10715, D1F64_17870, D1F64_20305.
- N-Methylhydantoin <=> N-Carbamoylsarcosine. ATP + N-Methylhydantoin + 2 H2O <=> ADP + Orthophosphate + N-Carbamoylsarcosine (R03187, EC 3.5.2.14). Catalysed by N-methylhydantoinase A: D1F64_10870; N-methylhydantoinase B: D1F64_10865.
- L-Glutamate 5-semialdehyde => L-Glutamate. L-Glutamate 5-semialdehyde + NAD+ + H2O <=> L-Glutamate + NADH + H+ (R00245, EC 1.2.1.88). Catalysed by RHH-type transcriptional regulator, proline utilization regulon repressor / proline dehydrogenase / delta 1-pyrroline-5-carboxylate dehydrogenase: putA.
- (S)-1-Pyrroline-5-carboxylate => L-Glutamate. (S)-1-Pyrroline-5-carboxylate + NAD+ + 2 H2O <=> L-Glutamate + NADH + H+ (R00707, EC 1.2.1.88). Catalysed by RHH-type transcriptional regulator, proline utilization regulon repressor / proline dehydrogenase / delta 1-pyrroline-5-carboxylate dehydrogenase: putA.
- L-1-Pyrroline-3-hydroxy-5-carboxylate => Hydroxyproline. Hydroxyproline + NAD+ <=> L-1-Pyrroline-3-hydroxy-5-carboxylate + NADH + H+ (R03291, EC 1.5.1.2). Catalysed by pyrroline-5-carboxylate reductase: D1F64_17310.
- L-1-Pyrroline-3-hydroxy-5-carboxylate => Hydroxyproline. Hydroxyproline + NADP+ <=> L-1-Pyrroline-3-hydroxy-5-carboxylate + NADPH + H+ (R03293, EC 1.5.1.2). Catalysed by pyrroline-5-carboxylate reductase: D1F64_17310.
- L-4-Hydroxyglutamate semialdehyde => L-erythro-4-Hydroxyglutamate. L-erythro-4-Hydroxyglutamate + NADH + H+ <=> L-4-Hydroxyglutamate semialdehyde + NAD+ + H2O (R05051, EC 1.2.1.88). Catalysed by RHH-type transcriptional regulator, proline utilization regulon repressor / proline dehydrogenase / delta 1-pyrroline-5-carboxylate dehydrogenase: putA.
- L-erythro-4-Hydroxyglutamate => (4R)-4-Hydroxy-2-oxoglutarate. L-erythro-4-Hydroxyglutamate + 2-Oxoglutarate <=> (4R)-4-Hydroxy-2-oxoglutarate + L-Glutamate (R05052, EC 2.6.1.1). Catalysed by aspartate aminotransferase: D1F64_21180.
- L-erythro-4-Hydroxyglutamate => (4R)-4-Hydroxy-2-oxoglutarate. D-Aspartate + (4R)-4-Hydroxy-2-oxoglutarate <=> Oxaloacetate + L-erythro-4-Hydroxyglutamate (R05053, EC 2.6.1.21). Catalysed by D-alanine transaminase: D1F64_12835.
- L-1-Pyrroline-3-hydroxy-5-carboxylate => L-erythro-4-Hydroxyglutamate. L-1-Pyrroline-3-hydroxy-5-carboxylate + NAD+ + 2 H2O <=> L-erythro-4-Hydroxyglutamate + NADH + H+ (R04444, EC 1.2.1.88). Catalysed by RHH-type transcriptional regulator, proline utilization regulon repressor / proline dehydrogenase / delta 1-pyrroline-5-carboxylate dehydrogenase: putA.
- L-1-Pyrroline-3-hydroxy-5-carboxylate => L-erythro-4-Hydroxyglutamate. L-1-Pyrroline-3-hydroxy-5-carboxylate + NADP+ + 2 H2O <=> L-erythro-4-Hydroxyglutamate + NADPH + H+ (R04445, EC 1.2.1.88). Catalysed by RHH-type transcriptional regulator, proline utilization regulon repressor / proline dehydrogenase / delta 1-pyrroline-5-carboxylate dehydrogenase: putA.

Modules complete in this genome
- Proline biosynthesis, glutamate => proline (M00015)
- Proline degradation, proline => glutamate (M00970)
